Tetrahydrofolate interconversion in Wohlfahrtiimonas chitiniclastica SH04

Class: One-carbon metabolism. Proteins placed by automatic annotation (unreviewed entries).

Member: glycine hydroxymethyltransferase (EC 2.1.2.1). Genes: glyA (F387_01672, L8XXM4)
  (6R)-5,10-methylene-5,6,7,8-tetrahydrofolate + glycine + H2O = (6S)-5,6,7,8-tetrahydrofolate + L-serine [RHEA:15481]
Member: methenyltetrahydrofolate cyclohydrolase (EC 3.5.4.9); methylenetetrahydrofolate dehydrogenase (NADP(+)) (EC 1.5.1.5). Genes: folD (F387_01624, L8XUF0)
  (6R)-5,10-methenyltetrahydrofolate + H2O = (6R)-10-formyltetrahydrofolate + H(+) [RHEA:23700]
  (6R)-5,10-methylene-5,6,7,8-tetrahydrofolate + NADP(+) = (6R)-5,10-methenyltetrahydrofolate + NADPH [RHEA:22812]
